MapMan bin: RNA processing > organelle machinery > post-transcriptional gene expression regulation > plastidial RNA processing factor (PPR287)
Species: Lolium perenne
Database: MapMan bin assignment (PLAZA 5.0)
Identifier: 16.11.5.6
Parent bin: RNA processing > organelle machinery > post-transcriptional gene expression regulation

Genes assigned to this bin (1):
- V3.Lp_chr7_0.1G7244
